L-isoleucine biosynthesis in Gemmobacter lutimaris

Class: Amino-acid biosynthesis. Proteins placed by automatic annotation (unreviewed entries).

Sub-pathway: 2-oxobutanoate from L-threonine
Step 1 of 1: threonine ammonia-lyase (EC 4.3.1.19). Genes: ilvA (D2N39_16055, A0A398BQL9)
  L-threonine = 2-oxobutanoate + NH4(+) [RHEA:22108]

Sub-pathway: 2-oxobutanoate from pyruvate
Step 1 of 3: (R)-citramalate synthase (EC 2.3.3.21). Genes: D2N39_00195 (A0A398BV13)
  pyruvate + acetyl-CoA + H2O = (3R)-citramalate + CoA + H(+) [RHEA:19045]

Sub-pathway: L-isoleucine from 2-oxobutanoate
Step 1 of 4: acetolactate synthase (EC 2.2.1.6). Genes: D2N39_13300 (A0A398BNZ0), D2N39_13295 (A0A398BVI1)
  2 pyruvate + H(+) = (2S)-2-acetolactate + CO2 [RHEA:25249]
Step 2 of 4: ketol-acid reductoisomerase (NADP(+)) (EC 1.1.1.86); ketol-acid reductoisomerase [NAD(P)(+)] (EC 1.1.1.383). Genes: ilvC (D2N39_01985, A0A398BTI7)
  (2R)-2,3-dihydroxy-3-methylbutanoate + NADP(+) = (2S)-2-acetolactate + NADPH + H(+) [RHEA:22068]
  (2R,3R)-2,3-dihydroxy-3-methylpentanoate + NADP(+) = (S)-2-ethyl-2-hydroxy-3-oxobutanoate + NADPH + H(+) [RHEA:13493]
Step 3 of 4: dihydroxy-acid dehydratase (EC 4.2.1.9). Genes: ilvD (D2N39_22210, A0A398BJ02)
  (2R,3R)-2,3-dihydroxy-3-methylpentanoate = (S)-3-methyl-2-oxopentanoate + H2O [RHEA:27694]
  (2R)-2,3-dihydroxy-3-methylbutanoate = 3-methyl-2-oxobutanoate + H2O [RHEA:24809]
Step 4 of 4: branched-chain-amino-acid transaminase (EC 2.6.1.42). Genes: ilvE (D2N39_19910, A0A398BHQ7)
  L-valine + 2-oxoglutarate = 3-methyl-2-oxobutanoate + L-glutamate [RHEA:24813]
  L-leucine + 2-oxoglutarate = 4-methyl-2-oxopentanoate + L-glutamate [RHEA:18321]
  L-isoleucine + 2-oxoglutarate = (S)-3-methyl-2-oxopentanoate + L-glutamate [RHEA:24801]
